Organism: Homo sapiens
Evidence: text mining, prediction, high-throughput screens or automatic expansion of pathway diagrams; not curated as such by hand

Text-mined or predicted regulation:
1. YY1 (Transcriptional repressor protein YY1) represses transcription of [this gene product] [ORegAnno, DoRothEA confidence D; PMID 22951020]
2. Transcription factors without a cited paper, each regulates transcription of [this gene product]: CEBPA, CTCF, FOS, FOXA1, STAT1, TFAP2C [PAZAR, DoRothEA confidence D]; E2F1 [PAZAR, ReMap, DoRothEA confidence B]; MNT, MXI1, TFAP2A [ReMap, DoRothEA confidence D]

Target: SGSM2
Identifier: O43147
Protein name: Small G protein signaling modulator 2